Target: Fgf6
Organism: Mus musculus (translated from human by orthology)
Identifier: P21658
Protein name: Fibroblast growth factor 6

Regulation collected from pathway and interaction resources:
- Fgfr1 (Fibroblast growth factor receptor 1) acts on Fgf6 [CellCall, HPRD, PhosphoPoint, Wang; PMID 8663044]
- Fgfr2 acts on Fgf6 [CellCall, HPRD, PhosphoPoint, Wang; PMID 8663044]
- Fgfr3 acts on Fgf6 [CellCall, HPRD, PhosphoPoint, Wang; PMID 8663044]
- Fgfr4 acts on Fgf6 [CellCall, HPRD, PhosphoPoint, Wang; PMID 1385111]
- Signalling regulators without a cited paper, each inhibits Fgf6: Mapk1, Mapk3, Src [Wang]
- Rbpj (Recombining binding protein suppressor of hairless) induces transcription of Fgf6 [TFactS; PMID 15979417]